Organism: Ignisphaera aggregans DSM 17230, genome GCA_000145985.1 (Crenarchaeota); 1 of 2 orthologous groups of one pathway present.

- AdhE, Succinate-semialdehyde dehydrogenase (COG1012; EC 1.2.1.16): Igag_1780 (ADM28577.1, 507 aa)
  (1) succinate semialdehyde + NADP(+) + H2O = succinate + NADPH + 2 H(+). (2) succinate semialdehyde + NAD(+) + H2O = succinate + NADH + 2 H(+)
Not found in this genome: PutA (COG0506)

Pathway or system: Proline degradation.
